MapMan bin: Nucleotide metabolism > pyrimidines > de novo biosynthesis > carbamoyl phosphate synthetase heterodimer > large subunit
Species: Trochodendron aralioides
Database: MapMan bin assignment (PLAZA 5.0)
Identifier: 6.2.1.1.1
Parent bin: Nucleotide metabolism > pyrimidines > de novo biosynthesis > carbamoyl phosphate synthetase heterodimer

Genes assigned to this bin (2):
- TAR623G0185
- TAR369G0890
